Organism: Halobaculum saliterrae. Proteins placed by automatic annotation (unreviewed entries).

Sub-pathway: (R)-mevalonate from acetyl-CoA
Step 3 of 3: hydroxymethylglutaryl-CoA reductase (NADPH) (EC 1.1.1.34). Genes: hmgA (GRX01_09690, A0A6B0SRP9)
  (R)-mevalonate + 2 NADP(+) + CoA = (3S)-3-hydroxy-3-methylglutaryl-CoA + 2 NADPH + 2 H(+) [RHEA:15989]

Pathway: (R)-mevalonate biosynthesis (metabolic intermediate biosynthesis) in Halobaculum saliterrae.
